A KEGG organism pathway
Organism: Candidatus Francisella endociliophora (Prokaryotes > Bacteria > other Gammaproteobacteria > Francisella)
Genes are placed on KEGG's reference pathway by orthology. The organism may not use every step.
Only part of this genome's gene assignments is listed here.

[Reactions]
  Ammonia => L-Glutamine. ATP + L-Glutamate + Ammonia <=> ADP + Orthophosphate + L-Glutamine (R00253, EC 6.3.1.2). Catalysed by glutamine synthetase: LO80_07085.

The pathway described above: Nitrogen metabolism - Candidatus Francisella endociliophora
KEGG pathway frf00910
Class: Metabolism > Energy metabolism
